EMBL GEMs Methylovulum miyakonense HT12: genome-scale metabolic model of Methylovulum miyakonense HT12
Built automatically with CarveMe from the RefSeq genome (Machado et al. 2018, PMID 30192979).

The model has 1420 reactions, 1086 metabolites and 678 genes. Metabolites by compartment: cytosol 794, periplasm 168, extracellular space 124.
The model file names no subsystems; reactions are grouped by the subsystem or pathway that their identifiers have in BiGG, VMH, KEGG or MetaCyc, so a group may be only a fragment of its pathway.

Subsystems (reactions, genes):
- Glycerophospholipid metabolism: 136, 19
- Cofactor and Prosthetic Group Biosynthesis: 134, 123
- Exchange and demand reactions: 126, 0
- Transport, Inner Membrane: 112, 25
- Cell Envelope Biosynthesis: 102, 41
- Nucleotide Salvage Pathway: 80, 48
- Transport, Outer Membrane Porin: 58, 3
- Alternate Carbon Metabolism: 53, 41
- Transport: 48, 32
- Inorganic Ion Transport and Metabolism: 36, 25
- Membrane Lipid Metabolism: 34, 15
- Arginine and proline metabolism: 29, 26
- Lipopolysaccharide Biosynthesis / Recycling: 29, 22
- Murein Recycling: 27, 18
- Oxidative Phosphorylation: 24, 35
- Glycolysis / Gluconeogenesis: 22, 30
- Purine and Pyrimidine Biosynthesis: 21, 19
- Transport, Outer Membrane: 20, 13
- Tyrosine, Tryptophan, and Phenylalanine Metabolism: 19, 23
- Transport, extracellular: 18, 6
- Lysine metabolism: 16, 5
- Valine, leucine, and isoleucine metabolism: 15, 11
- Histidine metabolism: 14, 14
- Pentose phosphate pathway: 14, 13
- Methionine Metabolism: 13, 13
- Cysteine Metabolism: 12, 14
- Threonine and Lysine Metabolism: 12, 13
- Murein Biosynthesis: 12, 7
- Folate Metabolism: 11, 9
- Citric Acid Cycle: 10, 14
- Nitrogen metabolism: 8, 13
- Reactions with no subsystem: 8, 9
- Phosphate and sulfur: 8, 2
- Alanine and Aspartate Metabolism: 7, 9
- Pyruvate metabolism: 6, 6
- Glycine and Serine Metabolism: 6, 7
- Sulfur metabolism: 5, 4
- Energy Metabolism: 5, 5
- Vitamins and Cofactor Biosynthesis: 5, 3
- NAD Metabolism: 5, 4
- Aromatic Compound degradation: 4, 1
- Glutamate metabolism: 4, 5
- Anaplerotic Reactions: 4, 4
- Amino Acid Metabolism: 3, 4
- Carbohydrates and related molecules: 3, 1
- Purine metabolism: 3, 0
- Glycine, serine and threonine metabolism: 3, 2
- Fatty Acid Metabolism: 3, 1
- Membrane bioenergetics: 3, 1
- Glyoxylate and dicarboxylate metabolism: 3, 3
- Methylglyoxal Metabolism: 3, 2
- Glycine, serine, alanine, and threonine metabolism: 3, 2
- Fatty Acid Degradation: 2, 2
- Purine synthesis: 2, 1
- TCA cycle: 2, 2
- Aromatic Compounds Degradation, Toluene Pathway: 2, 1
- Other Amino Acid Metabolism: 2, 1
- Pyrimidine metabolism: 2, 2
- Riboflavin metabolism: 2, 4
- Amino acids and related molecules: 2, 1
- Central Metabolism: 2, 1
- Biomass and maintenance functions: 2, 3
- Gluconeogenesis: 2, 2
- Phenylalanine metabolism: 2, 1
- Respiration: 2, 2
- Pentose and glucuronate interconversions: 2, 1
- Aminosugars metabolism: 1, 0
- Pyruvate Met: 1, 1
- Coenzymes and prosthetic groups: 1, 0
- IMP Biosynthesis: 1, 2
- Stickland Reaction: 1, 1
- Redox Metabolism: 1, 2
- Cellulose Metabolism: 1, 1
- Transport, ABC system: 1, 0
- Alternate Carbon and Nitrogen source, Amines and Polyamines Metabolism: 1, 0
- UTP/CTP de novo Synthesis: 1, 0
- Methane metabolism: 1, 5
- Glycerolipid metabolism: 1, 2
- Glyoxylate Metabolism: 1, 1
- Butanoate metabolism: 1, 3
- Tyrosine metabolism: 1, 1
- Citrate cycle (TCA cycle): 1, 1
- Anaplerotic Pathway: 1, 0
- Starch and sucrose metabolism: 1, 1
- Fructose and mannose metabolism: 1, 1
- Nucleotide Metabolism: 1, 1
- Polyprenyl Metabolism: 1, 1
- Photosynthesis: 1, 1
- 1 2 Propanediol Catabolism: 1, 0
- Respiratory chain: 1, 1
- Other: 1, 0
- Nitrite metabolism: 1, 1
- Folate biosynthesis: 1, 1
- Starch metabolism: 1, 1
- Nucleotides: 1, 2
- Alanine, aspartate and glutamate metabolism: 1, 1
- Cofactor and Prosthetic Group Metabolism: 1, 3
- UREA CYCLE: 1, 3
- Aromatic Compounds Degradation, B Ketoadipate pathway: 1, 1

Biomass reaction Biomass reaction: 0.000215957 10-Formyltetrahydrofolate + 0.497466 L-Alanine + 0.000215957 S-Adenosyl-L-methionine + 0.286451 L-Arginine + 0.233442 L-Asparagine + 0.233442 L-Aspartate + 52.4155 ATP + 0.00504062 Calcium + 0.00504062 Chloride + 0.000557809 Coenzyme A + 9.68419e-05 Co2+ + 0.129292 CTP + 0.000686609 Cu2+ + 0.0886878 L-Cysteine + 0.0253397 DATP + 0.0261638 DCTP + 0.0261638 DGTP + 0.0253397 DTTP + 0.000215957 Flavin adenine dinucleotide oxidized + 0.00650293 Fe2+ + 0.00756142 Fe3+ + 0.254849 L-Glutamine + 0.254849 L-Glutamate + 0.59329 Glycine + 0.208303 GTP + 47.0666 H2O + 0.0917461 L-Histidine + 0.281354 L-Isoleucine + 0.189029 Potassium + 0.436303 L-Leucine + 0.332324 L-Lysine + 0.148832 L-Methionine + 0.00840103 Magnesium + 0.000215957 5,10-Methylenetetrahydrofolate + 0.000669178 Mn2+ + 9.68419e-05 Menaquinol 8 + 0.00177318 Nicotinamide adenine dinucleotide + 0.000432883 Nicotinamide adenine dinucleotide phosphate + 0.179414 L-Phenylalanine + 0.214074 L-Proline + 0.000215957 Pyridoxal 5'-phosphate + 0.000215957 Riboflavin + 0.208977 L-Serine + 0.004201 Sulfate + 0.000215957 5,6,7,8-Tetrahydrofolate + 0.000215957 Thiamine diphosphate + 0.245675 L-Threonine + 0.0550478 L-Tryptophan + 0.133541 L-Tyrosine + 0.0968419 Undecaprenyl-diphospho-N-acetylmuramoyl-(N-acetylglucosamine)-L-ala-D-glu-meso-2,6-diaminopimeloyl-D-ala-D-ala + 0.139553 UTP + 0.409798 L-Valine + 0.000330231 Zinc => 52.2462 ADP + 52.2462 H+ + 52.242 Phosphate + 0.749462 Diphosphate